# Aco1
Organism: Rattus norvegicus (translated from human by orthology)
Evidence: text mining, prediction, high-throughput screens or automatic expansion of pathway diagrams; not curated as such by hand
Identifier: A0A8I5ZLC2

Text-mined or predicted regulation:
1. Rps6ka3 acts on Aco1 [NetworKIN; PMID 17570479]
2. Transcription factors without a cited paper, each regulates transcription of Aco1: A0A8I5ZMQ8 [ENCODE-proximal, PAZAR, DoRothEA confidence D]; Egr1, Esr1, Ets1, Foxp1, Gata2, Hnf4a, Tfap2c [PAZAR, DoRothEA confidence D]; Hes1 [ReMap, DoRothEA confidence D]; Rad21 [ENCODE-proximal]